L-serine biosynthesis in Buttiauxella warmboldiae

Class: Amino-acid biosynthesis. Proteins placed by automatic annotation (unreviewed entries).

Sub-pathway: L-serine from 3-phospho-D-glycerate
Step 1 of 3: phosphoglycerate dehydrogenase (EC 1.1.1.95); 2-oxoglutarate reductase (EC 1.1.1.399). Genes: EHN07_12210 (A0A3N5DCC6)
  (2R)-3-phosphoglycerate + NAD(+) = 3-phosphooxypyruvate + NADH + H(+) [RHEA:12641]
  (R)-2-hydroxyglutarate + NAD(+) = 2-oxoglutarate + NADH + H(+) [RHEA:49612]
Step 2 of 3: phosphoserine transaminase (EC 2.6.1.52). Genes: serC (EHN07_07705, A0A3N5ED90)
  O-phospho-L-serine + 2-oxoglutarate = 3-phosphooxypyruvate + L-glutamate [RHEA:14329]
  4-(phosphooxy)-L-threonine + 2-oxoglutarate = (R)-3-hydroxy-2-oxo-4-phosphooxybutanoate + L-glutamate [RHEA:16573]
Step 3 of 3: phosphoserine phosphatase (EC 3.1.3.3). Genes: EHN07_08455 (A0A3N5DJ06)
  O-phospho-L-serine + H2O = L-serine + phosphate [RHEA:21208]
  O-phospho-D-serine + H2O = D-serine + phosphate [RHEA:24873]
